Organism: Aegilops tauschii
Source: MapMan bin assignment (PLAZA 5.0)

Genes assigned to this bin (65):
AET6Gv20118200, AET1Gv20920300, AET2Gv20096200, AET4Gv20872500, AET6Gv20268600, AET6Gv20704400, AET1Gv20920200, AET0Gv20058200, AET1Gv20038600, AET2Gv21080600, AET2Gv20930300, AET7Gv20156200, AET2Gv21188200, AET0Gv20143800, AET1Gv20409200, AET4Gv20839100, AET2Gv21184500, AET2Gv20404400, AET1Gv20787700, AET3Gv20153800, AET1Gv20036800, AET6Gv20164800, AET3Gv20922800, AET4Gv20839300, AET7Gv21359500,
AET2Gv20930200, AET5Gv20849200, AET1Gv21041500, AET7Gv21351900, AET2Gv21205100, AET0Gv20076100, AET7Gv21250900, AET6Gv20098400, AET1Gv20767600, AET0Gv20076200, AET4Gv20394100, AET3Gv20313100, AET1Gv20730200, AET6Gv20858600, AET2Gv20919300, AET7Gv21164500, AET4Gv20872400, AET3Gv20922600, AET3Gv20541000, AET3Gv20312500, AET2Gv20902600, AET1Gv20065400, AET7Gv20010900, AET6Gv20099700, AET2Gv20318000,
AET2Gv20354700, AET0Gv20086500, AET5Gv20185100, AET6Gv20079400, AET2Gv20096800, AET2Gv20104900, AET6Gv20394600, AET3Gv20677600, AET2Gv21244000, AET5Gv20421200, AET7Gv21184200, AET4Gv20074100, AET4Gv20872300, AET3Gv21187900, AET5Gv20079500

MapMan bin: Enzyme classification > EC_3 hydrolases > EC_3.4 hydrolase acting on peptide bond (peptidase)
Identifier: 50.3.4
Parent bin: Enzyme classification > EC_3 hydrolases
